O-Antigen nucleotide sugar biosynthesis - Jeongeupia sp. HS-3
KEGG pathway jes00541
Organism: Jeongeupia sp. HS-3 (Prokaryotes > Bacteria > Betaproteobacteria > Jeongeupia)
Genes are placed on KEGG's reference pathway by orthology. The organism may not use every step.
Class: Metabolism > Glycan biosynthesis and metabolism

[ADP-LDmanHep biosynthesis, sedoheptulose-7P => ADP-LDmanHep (module M00064, complete in this genome)]
1) Sedoheptulose 7-phosphate <=> D-glycero-beta-D-manno-Heptose 7-phosphate (R05645, EC 5.3.1.28). Catalysed by D-sedoheptulose 7-phosphate isomerase: gmhA_1 (JHS3_00900), gmhA_2 (JHS3_30940).
2) D-glycero-beta-D-manno-Heptose 7-phosphate => D-glycero-beta-D-manno-Heptose 1,7-bisphosphate. ATP + D-glycero-beta-D-manno-Heptose 7-phosphate <=> ADP + D-glycero-beta-D-manno-Heptose 1,7-bisphosphate (R05646, EC 2.7.1.167). Catalysed by D-glycero-beta-D-manno-heptose-7-phosphate kinase: waaE (JHS3_10710).
3) D-glycero-beta-D-manno-Heptose 1,7-bisphosphate => D-glycero-beta-D-manno-Heptose 1-phosphate. D-glycero-beta-D-manno-Heptose 1,7-bisphosphate + H2O <=> D-glycero-beta-D-manno-Heptose 1-phosphate + Orthophosphate (R05647, EC 3.1.3.82). Catalysed by D-glycero-D-manno-heptose 1,7-bisphosphate phosphatase: JHS3_29830.
4) D-glycero-beta-D-manno-Heptose 1-phosphate => ADP-D-glycero-beta-D-manno-heptose. ATP + D-glycero-beta-D-manno-Heptose 1-phosphate <=> Diphosphate + ADP-D-glycero-beta-D-manno-heptose (R05644, EC 2.7.7.70). Catalysed by D-glycero-beta-D-manno-heptose 1-phosphate adenylyltransferase: JHS3_20070.
5) ADP-D-glycero-beta-D-manno-heptose <=> ADP-L-glycero-beta-D-manno-heptose (R05176, EC 5.1.3.20). Catalysed by ADP-L-glycero-D-manno-heptose 6-epimerase: hldD (JHS3_09350).

[CMP-KDO biosynthesis, ribulose-5P => CMP-KDO (module M00063, complete in this genome)]
1) D-Ribulose 5-phosphate <=> D-Arabinose 5-phosphate. D-Arabinose 5-phosphate <=> D-Ribulose 5-phosphate (R01530, EC 5.3.1.13). Catalysed by arabinose-5-phosphate isomerase: kpsF (JHS3_29510).
2) D-Arabinose 5-phosphate => 3-Deoxy-D-manno-octulosonate 8-phosphate. 3-Deoxy-D-manno-octulosonate 8-phosphate + Orthophosphate <=> Phosphoenolpyruvate + D-Arabinose 5-phosphate + H2O (R03254, EC 2.5.1.55). Catalysed by 2-dehydro-3-deoxyphosphooctonate aldolase (KDO 8-P synthase): kdsA1 (JHS3_09650).
3) 3-Deoxy-D-manno-octulosonate 8-phosphate => 3-Deoxy-D-manno-octulosonate. 3-Deoxy-D-manno-octulosonate 8-phosphate + H2O <=> 3-Deoxy-D-manno-octulosonate + Orthophosphate (R03350, EC 3.1.3.45). Catalysed by 3-deoxy-D-manno-octulosonate 8-phosphate phosphatase (KDO 8-P phosphatase): JHS3_29520.
4) 3-Deoxy-D-manno-octulosonate => CMP-3-deoxy-D-manno-octulosonate. CTP + 3-Deoxy-D-manno-octulosonate <=> Diphosphate + CMP-3-deoxy-D-manno-octulosonate (R03351, EC 2.7.7.38). Catalysed by 3-deoxy-manno-octulosonate cytidylyltransferase (CMP-KDO synthetase): kdsB (JHS3_00650).

[dTDP-L-Rha biosynthesis, Glc-1P => dTDP-L-Rha (module M00793, complete in this genome)]
1) D-Glucose 1-phosphate => dTDP-glucose. dTTP + D-Glucose 1-phosphate <=> Diphosphate + dTDP-glucose (R02328, EC 2.7.7.24). Catalysed by glucose-1-phosphate thymidylyltransferase: rmlA (JHS3_22700).
2) dTDP-glucose => dTDP-4-oxo-6-deoxy-D-glucose. dTDP-glucose <=> dTDP-4-oxo-6-deoxy-D-glucose + H2O (R06513, EC 4.2.1.46). Catalysed by dTDP-glucose 4,6-dehydratase: rmlB (JHS3_22720).
3) dTDP-4-oxo-6-deoxy-D-glucose <=> dTDP-4-dehydro-beta-L-rhamnose (R06514, EC 5.1.3.13). Catalysed by dTDP-4-dehydrorhamnose 3,5-epimerase: rmlC (JHS3_22690).
4) dTDP-4-dehydro-beta-L-rhamnose => dTDP-L-rhamnose. dTDP-L-rhamnose + NADP+ <=> dTDP-4-dehydro-beta-L-rhamnose + NADPH + H+ (R02777, EC 1.1.1.133). Catalysed by dTDP-4-dehydrorhamnose reductase: rfbD (JHS3_22710).

[Und-P-alpha-L-Ara4N biosynthesis, UDP-Glc => UDP-L-Ara4FN => Und-P-alpha-L-Ara4N (module M00761, partly present)]
1) UDP-glucose => UDP-glucuronate. UDP-glucose + H2O + 2 NAD+ <=> UDP-glucuronate + 2 NADH + 2 H+ (R00286, EC 1.1.1.22). Catalysed by UDPglucose 6-dehydrogenase: rkpK (JHS3_10720).
2) UDP-glucuronate => UDP-L-Ara4O. Reaction R07658. No gene is listed for this step.
3) UDP-L-Ara4O => UDP-L-Ara4N. Reaction R07659. No gene is listed for this step.
4) UDP-L-Ara4N => UDP-L-Ara4FN. Reaction R07660. No gene is listed for this step.
5) UDP-L-Ara4FN => Undecaprenyl phosphate alpha-L-Ara4FN. UDP-L-Ara4FN + di-trans,poly-cis-Undecaprenyl phosphate <=> Undecaprenyl phosphate alpha-L-Ara4FN + UDP (R07661, EC 2.4.2.53). Catalysed by undecaprenyl-phosphate 4-deoxy-4-formamido-L-arabinose transferase: JHS3_10670.
6) Undecaprenyl phosphate alpha-L-Ara4FN => Undecaprenyl phosphate alpha-L-Ara4N. Undecaprenyl phosphate alpha-L-Ara4FN + H2O <=> Undecaprenyl phosphate alpha-L-Ara4N + Formate (R07662, EC 3.5.1.-). Catalysed by undecaprenyl phosphate-alpha-L-ara4FN deformylase: JHS3_06580.

[GDP-DDmanHep biosynthesis, sedoheptulose-7P => GDP-DDmanHep (module M01028, partly present)]
1) Sedoheptulose 7-phosphate <=> D-glycero-alpha-D-manno-Heptose 7-phosphate (R09769, EC 5.3.1.28). Catalysed by D-sedoheptulose 7-phosphate isomerase: gmhA_1, gmhA_2.
2) D-glycero-alpha-D-manno-Heptose 7-phosphate => D-glycero-alpha-D-manno-Heptose 1,7-bisphosphate. Reaction R09770. No gene is listed for this step.
3) D-glycero-alpha-D-manno-Heptose 1,7-bisphosphate => D-glycero-alpha-D-manno-Heptose 1-phosphate. D-glycero-alpha-D-manno-Heptose 1,7-bisphosphate + H2O <=> D-glycero-alpha-D-manno-Heptose 1-phosphate + Orthophosphate (R09771, EC 3.1.3.83). Catalysed by D-glycero-D-manno-heptose 1,7-bisphosphate phosphatase: JHS3_29830.
4) D-glycero-alpha-D-manno-Heptose 1-phosphate => GDP-D-glycero-alpha-D-manno-heptose. Reaction R09772. No gene is listed for this step.

[Further reactions]
* CDP-4-dehydro-6-deoxy-D-glucose => CDP-4-dehydro-3,6-dideoxy-D-glucose. CDP-4-dehydro-3,6-dideoxy-D-glucose + NAD+ + H2O <=> CDP-4-dehydro-6-deoxy-D-glucose + NADH + H+ (R03391, EC 1.17.1.1). Catalysed by CDP-4-dehydro-6-deoxyglucose reductase, E3: JHS3_15200.
* CDP-4-dehydro-6-deoxy-D-glucose => CDP-4-dehydro-3,6-dideoxy-D-glucose. CDP-4-dehydro-3,6-dideoxy-D-glucose + NADP+ + H2O <=> CDP-4-dehydro-6-deoxy-D-glucose + NADPH + H+ (R03392, EC 1.17.1.1). Catalysed by CDP-4-dehydro-6-deoxyglucose reductase, E3: JHS3_15200.
* UDP-N-acetyl-alpha-D-glucosamine <=> UDP-N-acetyl-D-mannosamine (R00420, EC 5.1.3.14). Catalysed by UDP-N-acetylglucosamine 2-epimerase (non-hydrolysing): wecB (JHS3_12990).
* D-Glucose 1-phosphate <=> UDP-glucose. UTP + D-Glucose 1-phosphate <=> Diphosphate + UDP-glucose (R00289, EC 2.7.7.9). Catalysed by UTP--glucose-1-phosphate uridylyltransferase: galU-1 (JHS3_10990).
* N-Acetyl-alpha-D-glucosamine 1-phosphate => UDP-N-acetyl-alpha-D-glucosamine. UTP + N-Acetyl-alpha-D-glucosamine 1-phosphate <=> Diphosphate + UDP-N-acetyl-alpha-D-glucosamine (R00416, EC 2.7.7.23). Catalysed by bifunctional UDP-N-acetylglucosamine pyrophosphorylase / glucosamine-1-phosphate N-acetyltransferase: glmU (JHS3_24920).

[Modules complete in this genome]
* CMP-KDO biosynthesis, ribulose-5P => CMP-KDO (M00063)
* ADP-LDmanHep biosynthesis, sedoheptulose-7P => ADP-LDmanHep (M00064)
* dTDP-L-Rha biosynthesis, Glc-1P => dTDP-L-Rha (M00793)
